# Selenide, water dikinase 2 (Probable selenide, water dikinase, seld-1, UniProt O62461)

Organism: Caenorhabditis elegans
EC: 2.7.9.3

## Function
Synthesizes selenophosphate from selenide and ATP.

## Reactions catalysed
Adenosine triphosphate + Hydrogen selenide + Water <=> Adenosine monophosphate + Phosphoroselenoic acid  + Phosphoric acid